EMBL GEMs Massilia alkalitolerans DSM 17462: Central Metabolism
Organism: Massilia alkalitolerans DSM 17462
3 reactions and 4 genes.
The model file names no subsystems; reactions are grouped by the subsystem or pathway that their identifiers have in BiGG, VMH, KEGG or MetaCyc, so a group may be only a fragment of its pathway.

reaction | equation | compartment | EC | gene rule | PMID
Glycerol-3-phosphate dehydrogenase (FAD) | FAD + Glycerol 3-phosphate → Dihydroxyacetone phosphate + FADH2 | cytosol | 1.1.99.5 | WP_027863548.1 | -
Inositol 2-dehydrogenase | Myo-Inositol + NAD+ → H+ + NADH + 2-Inosose | cytosol | 1.1.1.18 | WP_027865034.1 | -
3-oxoacid CoA-transferase (Succinyl-CoA: acetoacetate) | Acetoacetate + Succinyl-CoA → Acetoacetyl-CoA + Succinate | cytosol | 2.8.3.5 | WP_027865383.1 or WP_084416386.1 or (WP_027865383.1 and WP_084416386.1) | -

Genes: WP_027863548.1, WP_027865034.1, WP_027865383.1, WP_084416386.1